L-histidine biosynthesis in Botrytis cinerea B05.10

Class: Amino-acid biosynthesis. Proteins placed by automatic annotation (unreviewed entries).

Sub-pathway: L-histidine from 5-phospho-alpha-D-ribose 1-diphosphate
Step 1 of 9: ATP phosphoribosyltransferase (EC 2.4.2.17). Genes: Bchis1 (BCIN_01g06640, A0A384J5I3)
  1-(5-phospho-beta-D-ribosyl)-ATP + diphosphate = 5-phospho-alpha-D-ribose 1-diphosphate + ATP [RHEA:18473]
Step 3 of 9: phosphoribosyl-AMP cyclohydrolase (EC 3.5.4.19); phosphoribosyl-ATP diphosphatase (EC 3.6.1.31); histidinol dehydrogenase (EC 1.1.1.23). Genes: Bchis4 (BCIN_05g05260, A0A384JI80)
  1-(5-phospho-beta-D-ribosyl)-5'-AMP + H2O = 1-(5-phospho-beta-D-ribosyl)-5-[(5-phospho-beta-D-ribosylamino)methylideneamino]imidazole-4-carboxamide [RHEA:20049]
  1-(5-phospho-beta-D-ribosyl)-ATP + H2O = 1-(5-phospho-beta-D-ribosyl)-5'-AMP + diphosphate + H(+) [RHEA:22828]
  L-histidinol + 2 NAD(+) + H2O = L-histidine + 2 NADH + 3 H(+) [RHEA:20641]
Step 4 of 9: 1-(5-phosphoribosyl)-5-[(5-phosphoribosylamino)methylideneamino]imidazole-4-carboxamide isomerase (EC 5.3.1.16). Genes: Bchis6 (BCIN_10g04700, A0A384JV97)
  1-(5-phospho-beta-D-ribosyl)-5-[(5-phospho-beta-D-ribosylamino)methylideneamino]imidazole-4-carboxamide = 5-[(5-phospho-1-deoxy-D-ribulos-1-ylimino)methylamino]-1-(5-phospho-beta-D-ribosyl)imidazole-4-carboxamide [RHEA:15469]
Step 5 of 9: imidazole glycerol-phosphate synthase (EC 4.3.2.10); glutaminase (EC 3.5.1.2). Genes: Bchis7 (BCIN_09g02000, A0A384JS58)
  5-[(5-phospho-1-deoxy-D-ribulos-1-ylimino)methylamino]-1-(5-phospho-beta-D-ribosyl)imidazole-4-carboxamide + L-glutamine = D-erythro-1-(imidazol-4-yl)glycerol 3-phosphate + 5-amino-1-(5-phospho-beta-D-ribosyl)imidazole-4-carboxamide + L-glutamate + H(+) [RHEA:24793]
  L-glutamine + H2O = L-glutamate + NH4(+) [RHEA:15889]
Step 6 of 9: imidazoleglycerol-phosphate dehydratase (EC 4.2.1.19). Genes: Bchis3 (BCIN_03g04170, A0A384JCN1)
  D-erythro-1-(imidazol-4-yl)glycerol 3-phosphate = 3-(imidazol-4-yl)-2-oxopropyl phosphate + H2O [RHEA:11040]
Step 8 of 9: histidinol-phosphatase (EC 3.1.3.15). Genes: Bchis2 (BCIN_12g03100, A0A384JYV3)
  L-histidinol phosphate + H2O = L-histidinol + phosphate [RHEA:14465]
